Organism: Telluria aromaticivorans. Proteins placed by automatic annotation (unreviewed entries).

Sub-pathway: L-kynurenine from L-tryptophan
Step 1 of 2: tryptophan 2,3-dioxygenase (EC 1.13.11.11). Genes: kynA (HGB41_03640, A0A7Y2NZ33)
  L-tryptophan + O2 = N-formyl-L-kynurenine [RHEA:24536]

Pathway: L-tryptophan degradation via kynurenine pathway (amino-acid degradation) in Telluria aromaticivorans.
